MapMan bin: Protein homeostasis > proteolysis > metallopeptidase activities > M10-class metalloprotease (Matrixin)
Species: Setaria italica
Database: MapMan bin assignment (PLAZA 5.0)
Identifier: 19.4.5.3
Parent bin: Protein homeostasis > proteolysis > metallopeptidase activities

Genes assigned to this bin (5):
- Seita.1G315600
- Seita.3G176100
- Seita.4G105900
- Seita.4G106300
- Seita.9G325000
